Organism: Vanilla planifolia
Source: MapMan bin assignment (PLAZA 5.0)

Genes assigned to this bin (1):
- HPP92_013556

MapMan bin: Coenzyme metabolism > molybdenum cofactor biosynthesis > molybdopterin biosynthesis > molybdopterin synthase complex > sulfur carrier component CNX7
Identifier: 7.1.2.2.2
Parent bin: Coenzyme metabolism > molybdenum cofactor biosynthesis > molybdopterin biosynthesis > molybdopterin synthase complex
